FAD biosynthesis in Agromyces protaetiae

Class: Cofactor biosynthesis. Proteins placed by automatic annotation (unreviewed entries).

Sub-pathway: FAD from FMN
Step 1 of 1: FAD synthase (EC 2.7.7.2); riboflavin kinase (EC 2.7.1.26). Genes: ET445_14805 (A0A4P6FEY3)
  FMN + ATP + H(+) = FAD + diphosphate [RHEA:17237]
  riboflavin + ATP = FMN + ADP + H(+) [RHEA:14357]
